Pathway: Tropane, piperidine and pyridine alkaloid biosynthesis - Solwaraspora sp. WMMA2056
KEGG pathway solw00960
Organism: Solwaraspora sp. WMMA2056
Projected from a reference pathway through KEGG orthologs, so not all of it need apply to this organism.
Only part of this genome's gene assignments is listed here.
Class: Metabolism > Biosynthesis of other secondary metabolites

Reactions
- L-Phenylalanine <=> Phenylpyruvate. L-Phenylalanine + 2-Oxoglutarate <=> Phenylpyruvate + L-Glutamate (R00694, EC 2.6.1.9). Catalysed by histidinol-phosphate aminotransferase: hisC (O7608_01335), cobC (O7608_12395).
